Glycolate biosynthesis in Maribrevibacterium harenarium

Class: Organic acid metabolism. Proteins placed by automatic annotation (unreviewed entries).

Sub-pathway: glycolate from 2-phosphoglycolate
Step 1 of 1: phosphoglycolate phosphatase (EC 3.1.3.18). Genes: FJM67_02525 (A0A501X382)
  2-phosphoglycolate + H2O = glycolate + phosphate [RHEA:14369]
